Steroid degradation - Mycolicibacterium smegmatis MC2 155
KEGG pathway msb00984
Organism: Mycolicibacterium smegmatis MC2 155 (Prokaryotes > Bacteria > Actinomycetota > Mycolicibacterium)
Genes are placed on KEGG's reference pathway by orthology. The organism may not use every step.
Class: Metabolism > Xenobiotics biodegradation and metabolism

Reactions
  Cholesterol => Cholest-4-en-3-one. Cholesterol + Oxygen <=> Cholest-4-en-3-one + Hydrogen peroxide (R01459, EC 1.1.3.6). Catalysed by cholesterol oxidase: LJ00_08010.
  Cholest-4-en-3-one => Delta4-Dafachronic acid. Cholest-4-en-3-one + 6 Reduced ferredoxin + 6 H+ + 3 Oxygen <=> Delta4-Dafachronic acid + 6 Oxidized ferredoxin + 4 H2O (R11357, EC 1.14.15.29). Catalysed by cholest-4-en-3-one 26-monooxygenase: LJ00_17530, LJ00_28945, LJ00_29640.
  Androstenedione => Androsta-1,4-diene-3,17-dione. Androstenedione + Acceptor <=> Androsta-1,4-diene-3,17-dione + Reduced acceptor (R09884, EC 1.3.99.4). Catalysed by 3-oxosteroid 1-dehydrogenase: LJ00_14260, LJ00_14270, LJ00_24055, LJ00_29375.
  Androsta-1,4-diene-3,17-dione => 9alpha-Hydroxyandrosta-1,4-diene-3,17-dione. Androsta-1,4-diene-3,17-dione + 2 Reduced ferredoxin + 2 H+ + Oxygen <=> 9alpha-Hydroxyandrosta-1,4-diene-3,17-dione + 2 Oxidized ferredoxin + H2O (R09860, EC 1.14.15.30). Catalysed by 3-ketosteroid 9alpha-monooxygenase subunit A: LJ00_14275, LJ00_29300; 3-ketosteroid 9alpha-monooxygenase subunit B: LJ00_14390, LJ00_29855.
  3-Hydroxy-9,10-secoandrosta-1,3,5(10)-triene-9,17-dione => 3,4-Dihydroxy-9,10-secoandrosta-1,3,5(10)-triene-9,17-dione. 3-Hydroxy-9,10-secoandrosta-1,3,5(10)-triene-9,17-dione + Reduced FMN + Oxygen <=> 3,4-Dihydroxy-9,10-secoandrosta-1,3,5(10)-triene-9,17-dione + FMN + H2O (R09819, EC 1.14.14.12). Catalysed by 3-hydroxy-9,10-secoandrosta-1,3,5(10)-triene-9,17-dione monooxygenase: LJ00_10355, LJ00_14385, LJ00_29850; 3-hydroxy-9,10-secoandrosta-1,3,5(10)-triene-9,17-dione monooxygenase reductase component: LJ00_29835.
  3,4-Dihydroxy-9,10-secoandrosta-1,3,5(10)-triene-9,17-dione => 3-Hydroxy-5,9,17-trioxo-4,5:9,10-disecoandrosta-1(10),2-dien-4-oate. 3,4-Dihydroxy-9,10-secoandrosta-1,3,5(10)-triene-9,17-dione + Oxygen <=> 3-Hydroxy-5,9,17-trioxo-4,5:9,10-disecoandrosta-1(10),2-dien-4-oate (R04597, EC 1.13.11.25). Catalysed by 3,4-dihydroxy-9,10-secoandrosta-1,3,5(10)-triene-9,17-dione 4,5-dioxygenase: LJ00_14380, LJ00_29840.
  3-Hydroxy-5,9,17-trioxo-4,5:9,10-disecoandrosta-1(10),2-dien-4-oate => 3-[(3aS,4S,7aS)-7a-Methyl-1,5-dioxo-octahydro-1H-inden-4-yl]propanoate. 3-Hydroxy-5,9,17-trioxo-4,5:9,10-disecoandrosta-1(10),2-dien-4-oate + H2O <=> 3-[(3aS,4S,7aS)-7a-Methyl-1,5-dioxo-octahydro-1H-inden-4-yl]propanoate + (2Z,4Z)-2-Hydroxyhexa-2,4-dienoate (R09883, EC 3.7.1.17). Catalysed by 4,5:9,10-diseco-3-hydroxy-5,9,17-trioxoandrosta-1(10),2-diene-4-oate hydrolase: LJ00_29845.
  3-[(3aS,4S,7aS)-7a-Methyl-1,5-dioxo-octahydro-1H-inden-4-yl]propanoate => 3-[(3aS,4S,7aS)-7a-Methyl-1,5-dioxo-octahydro-1H-inden-4-yl]propanoyl-CoA. ATP + 3-[(3aS,4S,7aS)-7a-Methyl-1,5-dioxo-octahydro-1H-inden-4-yl]propanoate + CoA <=> AMP + Diphosphate + 3-[(3aS,4S,7aS)-7a-Methyl-1,5-dioxo-octahydro-1H-inden-4-yl]propanoyl-CoA (R10769, EC 6.2.1.41). Catalysed by HIP---CoA ligase: LJ00_23605, LJ00_29730.
  3-[(3aS,4S,7aS)-7a-Methyl-1,5-dioxo-octahydro-1H-inden-4-yl]propanoyl-CoA <=> 3-[(3aS,4S,5R,7aS)-5-Hydroxy-7a-methyl-1-oxooctahydro-1H-inden-4-yl]propanoyl-CoA (R13475, EC 1.1.-.-). Catalysed by hydroxylacyl dehydrogenase: LJ00_29720.
  3-[(3aS,4S,5R,7aS)-5-Hydroxy-7a-methyl-1-oxooctahydro-1H-inden-4-yl]propanoyl-CoA => (2E)-3-[(3aS,4S,5R,7aS)-5-Hydroxy-7a-methyl-1-oxooctahydro-1H-inden-4-yl]prop-2-enoyl-CoA. 3-[(3aS,4S,5R,7aS)-5-Hydroxy-7a-methyl-1-oxooctahydro-1H-inden-4-yl]propanoyl-CoA + Acceptor <=> (2E)-3-[(3aS,4S,5R,7aS)-5-Hydroxy-7a-methyl-1-oxooctahydro-1H-inden-4-yl]prop-2-enoyl-CoA + Reduced acceptor (R13476, EC 1.3.99.-). Catalysed by 5OH-HIP-CoA dehydrogenase: LJ00_29745; 5OH-HIP-CoA dehydrogenase: LJ00_29725.
  (2E)-3-[(3aS,4S,5R,7aS)-5-Hydroxy-7a-methyl-1-oxooctahydro-1H-inden-4-yl]prop-2-enoyl-CoA => 3-[(3aS,4S,5R,7aS)-5-Hydroxy-7a-methyl-1-oxooctahydro-1H-inden-4-yl]-3-hydroxypropanoyl-CoA. (2E)-3-[(3aS,4S,5R,7aS)-5-Hydroxy-7a-methyl-1-oxooctahydro-1H-inden-4-yl]prop-2-enoyl-CoA + H2O <=> 3-[(3aS,4S,5R,7aS)-5-Hydroxy-7a-methyl-1-oxooctahydro-1H-inden-4-yl]-3-hydroxypropanoyl-CoA (R13477, EC 4.2.1.-). Catalysed by enoyl-CoA hydratase: LJ00_10960.
  3-[(3aS,4S,5R,7aS)-5-Hydroxy-7a-methyl-1-oxooctahydro-1H-inden-4-yl]-3-hydroxypropanoyl-CoA <=> 3-[(3aS,4S,5R,7aS)-5-Hydroxy-7a-methyl-1-oxooctahydro-1H-inden-4-yl]-3-oxopropanoyl-CoA (R13478). Catalysed by 3-hydroxyl acyl-CoA dehydrogenase: LJ00_29660.
  3-[(3aS,4S,5R,7aS)-5-Hydroxy-7a-methyl-1-oxooctahydro-1H-inden-4-yl]-3-oxopropanoyl-CoA => Acetyl-CoA + (3aS,4S,5R,7aS)-5-Hydroxy-7a-methyl-1-oxooctahydro-1H-indene-4-carboxyl-CoA. 3-[(3aS,4S,5R,7aS)-5-Hydroxy-7a-methyl-1-oxooctahydro-1H-inden-4-yl]-3-oxopropanoyl-CoA + CoA <=> (3aS,4S,5R,7aS)-5-Hydroxy-7a-methyl-1-oxooctahydro-1H-indene-4-carboxyl-CoA + Acetyl-CoA (R13479, EC 2.3.1.16). Catalysed by acetyl-CoA acyltransferase: LJ00_14990, LJ00_23905, LJ00_25715, LJ00_29645, LJ00_29705.
  (3aS,4S,5R,7aS)-5-Hydroxy-7a-methyl-1-oxooctahydro-1H-indene-4-carboxyl-CoA <=> (7aS)-7a-Methyl-1,5-dioxo-2,3,5,6,7,7a-hexahydro-1H-indene-4-carboxyl-CoA (R13480). Catalysed by hydroxylacyl dehydrogenase: LJ00_29720; acyl-CoA dehydrogenase: LJ00_29685.
  (7aS)-7a-Methyl-1,5-dioxo-2,3,5,6,7,7a-hexahydro-1H-indene-4-carboxyl-CoA => (3R)-2-(2-carboxyethyl)-3-methyl-6-oxocyclohex-1-ene-1-carboxyl-CoA. (7aS)-7a-Methyl-1,5-dioxo-2,3,5,6,7,7a-hexahydro-1H-indene-4-carboxyl-CoA + H2O <=> (3R)-2-(2-carboxyethyl)-3-methyl-6-oxocyclohex-1-ene-1-carboxyl-CoA (R13481, EC 4.1.-.-). Catalysed by HIEC-CoA hydrolase: LJ00_29670.
  (3R)-2-(2-carboxyethyl)-3-methyl-6-oxocyclohex-1-ene-1-carboxyl-CoA => 9-Carboxy-6-methyl-3,7-dioxononanoyl-CoA. (3R)-2-(2-carboxyethyl)-3-methyl-6-oxocyclohex-1-ene-1-carboxyl-CoA + H2O <=> 9-Carboxy-6-methyl-3,7-dioxononanoyl-CoA (R13482, EC 4.1.-.-). Catalysed by COCHEA-CoA hydrolase alpha subunit: LJ00_29675; COCHEA-CoA hydrolase beta subunit: LJ00_29680.
  9-Carboxy-6-methyl-3,7-dioxononanoyl-CoA => Acetyl-CoA + 7-Carboxy-4-methyl-5-oxoheptanoyl-CoA. 9-Carboxy-6-methyl-3,7-dioxononanoyl-CoA + CoA <=> 7-Carboxy-4-methyl-5-oxoheptanoyl-CoA + Acetyl-CoA (R13483, EC 2.3.1.16). Catalysed by acetyl-CoA acyltransferase: LJ00_14990, LJ00_23905, LJ00_25715, LJ00_29645, LJ00_29705.
  7-Carboxy-4-methyl-5-oxoheptanoyl-CoA => (2E)-7-Carboxy-4-methyl-5-oxohept-2-enoyl-CoA. 7-Carboxy-4-methyl-5-oxoheptanoyl-CoA + Acceptor <=> (2E)-7-Carboxy-4-methyl-5-oxohept-2-enoyl-CoA + Reduced acceptor (R13484, EC 1.3.99.-). Catalysed by acyl-CoA dehydrogenase: LJ00_29735; acyl-CoA dehydrogenase: LJ00_29740.
  (2E)-7-Carboxy-4-methyl-5-oxohept-2-enoyl-CoA => 7-Carboxy-3-hydroxy-4-methyl-5-oxoheptanoyl-CoA. (2E)-7-Carboxy-4-methyl-5-oxohept-2-enoyl-CoA + H2O <=> 7-Carboxy-3-hydroxy-4-methyl-5-oxoheptanoyl-CoA (R13485, EC 4.2.1.-). Catalysed by enoyl-CoA hydratase: LJ00_23970, LJ00_29110.
  Delta4-Dafachronic acid => (25S)-3-Oxocholest-4-en-26-oyl-CoA. ATP + Delta4-Dafachronic acid + CoA <=> AMP + Diphosphate + (25S)-3-Oxocholest-4-en-26-oyl-CoA (R10770, EC 6.2.1.42). Catalysed by 3-oxocholest-4-en-26-oate---CoA ligase: LJ00_11105, LJ00_11160, LJ00_18330, LJ00_29245.
  (25S)-3-Oxocholest-4-en-26-oyl-CoA => 3-Oxocholest-4,24-dien-26-oyl-CoA. (25S)-3-Oxocholest-4-en-26-oyl-CoA + Acceptor <=> 3-Oxocholest-4,24-dien-26-oyl-CoA + Reduced acceptor (R13463, EC 1.3.99.-). Catalysed by 3-oxocholest-4-en-26-oyl-CoA dehydrogenase alpha subunit: LJ00_29205; 3-oxocholest-4-en-26-oyl-CoA dehydrogenase beta subunit: LJ00_29210.
  Cholest-4-en-3-one => (25R)-3-Oxocholest-4-en-26-oate. Cholest-4-en-3-one + 6 Reduced [2Fe-2S] ferredoxin + 3 Oxygen <=> (25R)-3-Oxocholest-4-en-26-oate + 6 Oxidized [2Fe-2S] ferredoxin + 4 H2O (R11361, EC 1.14.15.28). Catalysed by cholest-4-en-3-one 26-monooxygenase: LJ00_29265.
  (25R)-3-Oxocholest-4-en-26-oate => (25R)-3-Oxocholest-4-en-26-oyl-CoA. (25R)-3-Oxocholest-4-en-26-oate + ATP + CoA <=> (25R)-3-Oxocholest-4-en-26-oyl-CoA + AMP + Diphosphate (R13461, EC 6.2.1.42). Catalysed by 3-oxocholest-4-en-26-oate---CoA ligase: LJ00_11105, LJ00_11160, LJ00_18330, LJ00_29245.
  (25R)-3-Oxocholest-4-en-26-oyl-CoA <=> (25S)-3-Oxocholest-4-en-26-oyl-CoA (R13462, EC 5.1.99.4). Catalysed by alpha-methylacyl-CoA racemase: LJ00_19785, LJ00_20390, LJ00_25640, LJ00_28355.
  Cholesterol => Cholest-4-en-3-one. Cholesterol + NAD+ <=> Cholest-4-en-3-one + NADH + H+ (R09920, EC 1.1.1.145, 5.3.3.1). Catalysed by 3beta-hydroxy-Delta5-steroid dehydrogenase / steroid Delta-isomerase: LJ00_25860.
  5alpha-Androstane-3,17-dione => Androstenedione. 5alpha-Androstane-3,17-dione + Acceptor <=> Androstenedione + Reduced acceptor (R01834, EC 1.3.99.5). Catalysed by 3-oxo-5alpha-steroid 4-dehydrogenase: LJ00_14290.
  5-Androstene-3,17-dione <=> Androstenedione (R09955, EC 5.3.3.1). Catalysed by steroid Delta-isomerase: LJ00_26005, LJ00_29015, LJ00_33580.
  3,24-Dioxocholest-4-en-26-oyl-CoA => Propanoyl-CoA + 3-Oxochol-4-en-24-oyl-CoA. 3,24-Dioxocholest-4-en-26-oyl-CoA + CoA <=> 3-Oxochol-4-en-24-oyl-CoA + Propanoyl-CoA (R13467, EC 2.3.1.16). Catalysed by acetyl-CoA acyltransferase: LJ00_14990, LJ00_23905, LJ00_25715, LJ00_29645, LJ00_29705.
  3-Oxochol-4-en-24-oyl-CoA => 3-Oxochol-4,22-dien-24-oyl-CoA. 3-Oxochol-4-en-24-oyl-CoA + Acceptor <=> 3-Oxochol-4,22-dien-24-oyl-CoA + Reduced acceptor (R13468, EC 1.3.99.-). Catalysed by 3-oxochol-4-en-24-oyl-CoA dehydrogenase: LJ00_29865.
  3-Oxochol-4,22-dien-24-oyl-CoA => (22S)-Hydroxy-3-oxochol-4-en-24-oyl-CoA. 3-Oxochol-4,22-dien-24-oyl-CoA + H2O <=> (22S)-Hydroxy-3-oxochol-4-en-24-oyl-CoA (R13469). Catalysed by 3-oxochol-4,22-dien-24-oyl-CoA hydratase (S-form): LJ00_29380.
  (22S)-Hydroxy-3-oxochol-4-en-24-oyl-CoA => 3,22-Dioxochol-4-en-24-oyl-CoA. (22S)-Hydroxy-3-oxochol-4-en-24-oyl-CoA + NAD+ <=> 3,22-Dioxochol-4-en-24-oyl-CoA + NADH + H+ (R13470, EC 1.1.1.-). Catalysed by (22S)-hydroxy-3-oxochol-4-en-24-oyl-CoA dehydrogenase: fabG (LJ00_29195).
  3,22-Dioxochol-4-en-24-oyl-CoA => Acetyl-CoA + 3-Oxopregnene-20-carboxyl-CoA. 3,22-Dioxochol-4-en-24-oyl-CoA + CoA <=> 3-Oxopregnene-20-carboxyl-CoA + Acetyl-CoA (R13471, EC 2.3.1.16). Catalysed by acetyl-CoA acyltransferase: LJ00_14990, LJ00_23905, LJ00_25715, LJ00_29645, LJ00_29705.
  3-Oxopregnene-20-carboxyl-CoA => 3-Oxo-4,17-pregnadiene-20-carboxyl-CoA. 3-Oxopregnene-20-carboxyl-CoA + Acceptor <=> 3-Oxo-4,17-pregnadiene-20-carboxyl-CoA + Reduced acceptor (R13472). Catalysed by 3-oxo-4-pregnene-20-carboxyl-CoA dehydrogenase alpha subunit: LJ00_29635; 3-oxo-4-pregnene-20-carboxyl-CoA dehydrogenase beta subunit: LJ00_29630.
  3-Oxo-4,17-pregnadiene-20-carboxyl-CoA => 17-Hydroxy-3-oxo-4-pregnene-20-carboxyl-CoA. 3-Oxo-4,17-pregnadiene-20-carboxyl-CoA + H2O <=> 17-Hydroxy-3-oxo-4-pregnene-20-carboxyl-CoA (R13473, EC 4.2.1.-). Catalysed by 3-oxo-4,17-pregnadiene-20-carboxyl-CoA hydratase alpha subunit: LJ00_29625; 3-oxo-4,17-pregnadiene-20-carboxyl-CoA hydratase beta subunit: LJ00_29620.
  17-Hydroxy-3-oxo-4-pregnene-20-carboxyl-CoA => Propanoyl-CoA + Androstenedione. 17-Hydroxy-3-oxo-4-pregnene-20-carboxyl-CoA <=> Androstenedione + Propanoyl-CoA (R13474, EC 4.1.3.-). Catalysed by 17-hydroxy-3-oxo-4-pregnene-20-carboxyl-CoA lyase: LJ00_29615.
